Protoheme biosynthesis in Trichococcus pasteurii

Class: Porphyrin-containing compound metabolism. Proteins placed by automatic annotation (unreviewed entries).

Member: coproporphyrinogen III oxidase (coproporphyrin-forming) (EC 1.3.3.15). Genes: TPAS_2358 (A0A1W1II33)
  coproporphyrinogen III + 3 O2 = coproporphyrin III + 3 H2O2 [RHEA:43436]
